Pyruvate metabolism - Arachidicoccus soli
KEGG pathway ark00620
Organism: Arachidicoccus soli (Prokaryotes > Bacteria > Bacteroidota > Arachidicoccus)
Projected from a reference pathway through KEGG orthologs, so not all of it need apply to this organism.
Class: Metabolism > Carbohydrate metabolism

## Pyruvate oxidation, pyruvate => acetyl-CoA (module M00307, complete in this genome)
(1) Pyruvate + Thiamin diphosphate => 2-(alpha-Hydroxyethyl)thiamine diphosphate. Pyruvate + Thiamin diphosphate <=> 2-(alpha-Hydroxyethyl)thiamine diphosphate + CO2 (R00014, EC 1.2.4.1). Catalysed by pyruvate dehydrogenase E1 component subunit alpha: pdhA (D6B99_04585); pyruvate dehydrogenase E1 component subunit beta: D6B99_10085.
(2) 2-(alpha-Hydroxyethyl)thiamine diphosphate + Enzyme N6-(lipoyl)lysine <=> [Dihydrolipoyllysine-residue acetyltransferase] S-acetyldihydrolipoyllysine + Thiamin diphosphate (R03270, EC 1.2.4.1). Catalysed by pyruvate dehydrogenase E1 component subunit alpha: pdhA; pyruvate dehydrogenase E1 component subunit beta: D6B99_10085.
(3) [Dihydrolipoyllysine-residue acetyltransferase] S-acetyldihydrolipoyllysine <=> Acetyl-CoA + Enzyme N6-(dihydrolipoyl)lysine. Acetyl-CoA + Enzyme N6-(dihydrolipoyl)lysine <=> CoA + [Dihydrolipoyllysine-residue acetyltransferase] S-acetyldihydrolipoyllysine (R02569, EC 2.3.1.12). Catalysed by pyruvate dehydrogenase E2 component (dihydrolipoyllysine-residue acetyltransferase): D6B99_13685.
Alternative to steps 1-3: Pyruvate => Acetyl-CoA. Pyruvate + CoA + NAD+ <=> Acetyl-CoA + CO2 + NADH + H+ (R00209, EC 1.2.1.104). Catalysed by pyruvate dehydrogenase E1 component subunit alpha: pdhA; pyruvate dehydrogenase E1 component subunit beta: D6B99_10085; dihydrolipoyl dehydrogenase: lpdA (D6B99_05095); pyruvate dehydrogenase E2 component (dihydrolipoyllysine-residue acetyltransferase): D6B99_13685.
(4) Enzyme N6-(dihydrolipoyl)lysine <=> Enzyme N6-(lipoyl)lysine. Enzyme N6-(dihydrolipoyl)lysine + NAD+ <=> Enzyme N6-(lipoyl)lysine + NADH + H+ (R07618, EC 1.8.1.4). Catalysed by dihydrolipoyl dehydrogenase: lpdA.

## C4-dicarboxylic acid cycle, NADP - malic enzyme type (module M00172, partly present)
(1) Phosphoenolpyruvate => Oxaloacetate. Orthophosphate + Oxaloacetate <=> H2O + Phosphoenolpyruvate + CO2 (R00345, EC 4.1.1.31). Catalysed by phosphoenolpyruvate carboxylase: D6B99_05320.
(2) Oxaloacetate <=> (S)-Malate. Reaction R00343. No gene is listed for this step.
(3) (S)-Malate <=> Pyruvate + CO2. (S)-Malate + NADP+ <=> Pyruvate + CO2 + NADPH + H+ (R00216, EC 1.1.1.40). Catalysed by malate dehydrogenase (oxaloacetate-decarboxylating)(NADP+): D6B99_02630.
(4) Pyruvate <=> Phosphoenolpyruvate. Reaction R00206. No gene is listed for this step.

## Further reactions
Pyruvate <=> Phosphoenolpyruvate. ATP + Pyruvate + H2O <=> AMP + Phosphoenolpyruvate + Orthophosphate (R00199, EC 2.7.9.2). Catalysed by pyruvate, water dikinase: D6B99_07465.
Phosphoenolpyruvate => Pyruvate. ATP + Pyruvate <=> ADP + Phosphoenolpyruvate (R00200, EC 2.7.1.40). Catalysed by pyruvate kinase: pyk (D6B99_03675).
Acetate <=> Acetyl adenylate. ATP + Acetate <=> Diphosphate + Acetyl adenylate (R00316, EC 6.2.1.1). Catalysed by acetyl-CoA synthetase: acs (D6B99_16000).
Acetyl adenylate <=> Acetyl-CoA. Acetyl adenylate + CoA <=> AMP + Acetyl-CoA (R00236, EC 6.2.1.1). Catalysed by acetyl-CoA synthetase: acs.
Acetyl-CoA => Acetoacetyl-CoA. 2 Acetyl-CoA <=> CoA + Acetoacetyl-CoA (R00238, EC 2.3.1.9). Catalysed by acetyl-CoA C-acetyltransferase: D6B99_02965.
Pyruvate => Acetate. Pyruvate + Ubiquinone + H2O <=> Acetate + Ubiquinol + CO2 (R03145, EC 1.2.5.1). Catalysed by pyruvate dehydrogenase (quinone): D6B99_04070.
Acetyl-CoA => Malonyl-CoA. ATP + Acetyl-CoA + HCO3- <=> ADP + Orthophosphate + Malonyl-CoA (R00742, EC 6.4.1.2). Catalysed by acetyl-CoA carboxylase, biotin carboxylase subunit: accC (D6B99_02030); acetyl-CoA carboxylase carboxyl transferase subunit alpha: D6B99_05105; acetyl-CoA carboxylase carboxyl transferase subunit beta: D6B99_04250; acetyl-CoA carboxylase biotin carboxyl carrier protein: accB (D6B99_02025).
Acetyl-CoA => alpha-Isopropylmalate. alpha-Isopropylmalate + CoA <=> Acetyl-CoA + 3-Methyl-2-oxobutanoic acid + H2O (R01213, EC 2.3.3.13). Catalysed by 2-isopropylmalate synthase: D6B99_04055.
Oxaloacetate <=> Phosphoenolpyruvate. ATP + Oxaloacetate <=> ADP + Phosphoenolpyruvate + CO2 (R00341, EC 4.1.1.49). Catalysed by phosphoenolpyruvate carboxykinase (ATP): pckA (D6B99_04140).
Phosphoenolpyruvate => Pyruvate. Nucleoside triphosphate + Pyruvate <=> NDP + Phosphoenolpyruvate (R02320, EC 2.7.1.40). Catalysed by pyruvate kinase: pyk.
(S)-Malate <=> Fumarate. (S)-Malate <=> Fumarate + H2O (R01082, EC 4.2.1.2). Catalysed by fumarate hydratase, class II: fumC (D6B99_03805).
(S)-Malate <=> Oxaloacetate. (S)-Malate + FAD <=> Oxaloacetate + FADH2 (R01257, EC 1.1.5.4). Catalysed by malate dehydrogenase (quinone): mqo (D6B99_16605).
Ethanol <=> Acetaldehyde. Ethanol + NADP+ <=> Acetaldehyde + NADPH + H+ (R00746, EC 1.1.1.2). Catalysed by alcohol dehydrogenase (NADP+): D6B99_09625, D6B99_12880.
(R)-S-Lactoylglutathione => (R)-Lactate. (R)-S-Lactoylglutathione + H2O <=> Glutathione + (R)-Lactate (R01736, EC 3.1.2.6). Catalysed by hydroxyacylglutathione hydrolase: D6B99_02510, D6B99_00475.

## Modules complete in this genome
Pyruvate oxidation, pyruvate => acetyl-CoA (M00307)
